# ABC transporters - Bacillus inaquosorum
KEGG pathway biq02010
Organism: Bacillus inaquosorum (Prokaryotes > Bacteria > Bacilli > Bacillus)
Projected from a reference pathway through KEGG orthologs, so not all of it need apply to this organism.
Class: Environmental Information Processing > Membrane transport

[Interactions and regulation (reference wiring, genes placed by orthology)]
* Orthophosphate is linked to the complex of pstB/AN935_12360 [pstB] + AN935_12365 [pstA] + AN935_12370 [pstC] + AN935_12375 [pstS] (relation type not given).
* Teichoic acid is linked to the complex of AN935_17965 [tagH] + AN935_17970 [tagG] (relation type not given).
* Alkanesulfonate is linked to the complex of AN935_04610 [ssuB] + AN935_04620 [ssuC] + AN935_04615 [ssuA] (relation type not given).
* L-Aspartate/L-Glutamate/L-Glutamine is linked to the complex of AN935_13405 [peb1A] + AN935_13410 [peb1B]/AN935_13415 [peb1B] + AN935_13400 [peb1C] (relation type not given).
* Sodium cation is linked to the complex of AN935_01415 [natA] + AN935_01420 [natB] (relation type not given).
* Molybdate is linked to the complex of AN935_16810 [modB] + AN935_16805 [modA] (relation type not given).
* L-Cystine is linked to the complex of AN935_01855 [tcyC] + AN935_01735 [tcyB]/AN935_01860 [tcyB] + AN935_01740 [tcyA]/AN935_01865 [tcyA] (relation type not given).
* L-Cystine is linked to the complex of AN935_14695 [tcyN] + AN935_14700 [tcyM] + AN935_14705 [tcyL] + AN935_14710 [tcyK] + AN935_14715 [tcyJ] (relation type not given).
* Bacitracin is linked to the complex of AN935_15210 [bceA] + AN935_15205 [bceB] (relation type not given).
* L-Arginine/L-Lysine/L-Histidine is linked to the complex of AN935_11840 [artP] + AN935_11835 [artQ] + AN935_11830 [artR] (relation type not given).
* S-Methyl-L-cysteine is linked to the complex of AN935_20090 [yxeO] + AN935_20095 [yxeN] + AN935_20100 [yxeM] (relation type not given).
* Maltose/Maltodextrin is linked to AN935_16345 [msmX]/AN935_19655 [msmX] (relation type not given).
* Betaine/Choline/L-Proline is linked to the complex of AN935_01530 [proV] + AN935_01535 [proW] + AN935_01540 [proX] (relation type not given).
* Betaine/Choline/L-Proline is linked to the complex of AN935_17000 [opuA]/AN935_17025 [opuA] + AN935_16985 [opuBD] group (AN935_16985 [opuBD], AN935_16995 [opuBD], AN935_17010 [opuBD], AN935_17020 [opuBD]) + AN935_16990 [opuC]/AN935_17015 [opuC] (relation type not given).
* Galactose oligosaccharide/Cyclomaltodextrin/Maltodextrin is linked to the complex of AN935_16345 [msmX]/AN935_19655 [msmX] + AN935_17180 [ganQ]/AN935_17400 [ganQ] + AN935_17185 [ganP]/AN935_17405 [ganP] + AN935_17190 [cycB]/AN935_17410 [cycB] (relation type not given).
* Melibiose/Raffinose/Isomaltotriose is linked to the complex of AN935_16345 [msmX]/AN935_19655 [msmX] + AN935_15165 [msmG]/AN935_16360 [msmG] + AN935_15160 [msmF]/AN935_16365 [msmF] + AN935_15155 [msmE]/AN935_16370 [msmE] (relation type not given).
* Mannitol/D-Sorbitol is linked to AN935_16345 [msmX]/AN935_19655 [msmX] (relation type not given).
* D-Methionine is linked to the complex of AN935_16455 [metN] + AN935_16450 [metI] + AN935_04760 [metQ]/AN935_16445 [metQ] (relation type not given).
* Urea is linked to the complex of AN935_18525 [urtE] + AN935_18530 [urtD] + AN935_18535 [urtC] + AN935_18540 [urtB] + AN935_18545 [urtA] (relation type not given).
* Sucrose/Maltose/alpha,alpha-Trehalose is linked to AN935_16345 [msmX]/AN935_19655 [msmX] (relation type not given).
* Aldotetraouronic acid is linked to the complex of AN935_03745 [lplC] + AN935_03740 [lplB] + AN935_03735 [lplA] (relation type not given).
* Oligopeptide is linked to the complex of AN935_05950 [oppF] + AN935_05945 [oppD] + AN935_05940 [oppC] + AN935_05935 [oppB] + AN935_05930 [oppA] (relation type not given).
* Dipeptide is linked to the complex of AN935_06740 [dppD] + AN935_06735 [dppC] + AN935_06730 [dppB1] + AN935_06745 [dppE] (relation type not given).
* Nickel(2+) is linked to the complex of AN935_13065 [nikE] + AN935_13060 [nikD] + nikC + AN935_13050 [nikB] + AN935_13045 [nikA] (relation type not given).
* Cellobiose is linked to AN935_16345 [msmX]/AN935_19655 [msmX] (relation type not given).
* alpha-1,5-L-Arabinobiose/alpha-1,5-L-Arabinotriose/alpha-1,5-L-Arabinotetraose is linked to the complex of AN935_16345 [msmX]/AN935_19655 [msmX] + AN935_14375 [araQ] + AN935_14380 [araP] + AN935_14385 [araN] (relation type not given).
* Chitobiose is linked to AN935_16345 [msmX]/AN935_19655 [msmX] (relation type not given).
* Fe(III)dicitrate is linked to the complex of AN935_03930 [fecB] + AN935_03925 [fecC] + fecE + fecD (relation type not given).
* D-Glucose/D-Mannose is linked to AN935_16345 [msmX]/AN935_19655 [msmX] (relation type not given).
* Adenosine/Inosine/Uridine is linked to the complex of AN935_15830 [bmpA] + AN935_15845 [nupC] + AN935_15835 [nupA] + AN935_15840 [nupB] (relation type not given).
* Zinc cation is linked to the complex of AN935_01470 [znuC] + AN935_01475 [znuB] + AN935_01465 [znuA]/AN935_13080 [znuA] (relation type not given).
* Zinc cation/Manganese/Fe2+ is linked to the complex of AN935_15405 [troB] + AN935_15395 [troD] + AN935_15400 [troC] + AN935_15410 [troA] (relation type not given).
* AI-2/D-Ribose/D-Xylose is linked to the complex of AN935_18130 [rbsA] + rbsC + AN935_18140 [rbsB] (relation type not given).
* Biotin is linked to AN935_05410 [bioY]/AN935_16070 [bioY] (relation type not given).
* Biotin is linked to the complex of AN935_00750 [ecfT]/AN935_06880 [ecfT] + cbiO + AN935_05410 [bioY]/AN935_16070 [bioY] (relation type not given).

[Genes]
* AN935_04615: sulfonate ABC transporter substrate-binding protein [K15553]
* AN935_04620: ABC transporter permease [K15554]
* AN935_04610: sulfonate ABC transporter ATP-binding protein [K15555; EC 7.6.2.14]
* AN935_16805: molybdenum ABC transporter substrate-binding protein [K02020]
* AN935_16810: molybdenum ABC transporter permease [K02018]
* AN935_01540: glycine/betaine ABC transporter [K02002]
* AN935_01535: glycine/betaine ABC transporter [K02001]
* AN935_01530: glycine betaine/L-proline ABC transporter ATP-binding protein [K02000; EC 7.6.2.9]
* AN935_16990: glycine/betaine ABC transporter substrate-binding protein [K05845]
* AN935_17015: glycine/betaine ABC transporter substrate-binding protein [K05845]
* AN935_16985: amino acid ABC transporter permease [K05846]
* AN935_16995: choline ABC transporter permease [K05846]
* AN935_17010: amino acid ABC transporter permease [K05846]
* AN935_17020: choline ABC transporter permease [K05846]
* AN935_17000: glycine/betaine ABC transporter ATP-binding protein [K05847; EC 7.6.2.9]
* AN935_17025: glycine/betaine ABC transporter ATP-binding protein [K05847; EC 7.6.2.9]
* AN935_16345: glycerol-3-phosphate ABC transporter ATP-binding protein [K10112; EC 7.5.2.-]
* AN935_19655: sugar ABC transporter ATP-binding protein [K10112; EC 7.5.2.-]
* AN935_17190: cyclodextrin-binding protein [K15770]
* AN935_17410: sugar ABC transporter substrate-binding protein [K15770]
* AN935_17185: sugar ABC transporter permease [K15771]
* AN935_17405: sugar ABC transporter permease [K15771]
* AN935_17180: sugar ABC transporter permease [K15772]
* AN935_17400: sugar ABC transporter permease [K15772]
* AN935_15155: binding protein msmE [K10117]
* AN935_16370: sugar ABC transporter substrate-binding protein [K10117]
* AN935_15160: glycerol-3-phosphate ABC transporter permease [K10118]
* AN935_16365: ABC transporter permease [K10118]
* AN935_15165: maltose ABC transporter permease [K10119]
* AN935_16360: ABC transporter permease [K10119]
* AN935_03735: hypothetical protein [K17318]
* AN935_03740: protein lplB [K17319]
* AN935_03745: ABC transporter permease [K17320]
* AN935_14385: arabinose-binding protein [K17234]
* AN935_14380: arabinose transporter permease [K17235]
* AN935_14375: arabinose transporter permease [K17236]
* AN935_15830: hypothetical protein [K07335]
* AN935_15840: branched-chain amino acid ABC transporter permease [K23535]
* AN935_15845: sugar ABC transporter permease [K23536]
* AN935_15835: heme ABC transporter ATP-binding protein [K23537]
* AN935_18140: D-ribose ABC transporter substrate-binding protein [K10439]
* rbsC (AN935_18135): ribose ABC transporter permease [K10440]
* AN935_18130: D-ribose transporter ATP-binding protein [K10441; EC 7.5.2.7]
* AN935_18125: ribose ABC transporter [K06726; EC 5.4.99.62]
* AN935_12375: phosphate-binding protein [K02040]
* AN935_12370: phosphate ABC transporter permease [K02037]
* AN935_12365: phosphate ABC transporter permease [K02038]
* pstB (AN935_12355): phosphate ABC transporter ATP-binding protein [K02036; EC 7.3.2.1]
* AN935_12360: phosphate ABC transporter ATP-binding protein [K02036; EC 7.3.2.1]
* AN935_13405: amino acid ABC transporter substrate-binding protein [K10039]
* AN935_13410: glutamine ABC transporter permease [K10040]
* AN935_13415: glutamine ABC transporter permease [K10040]
* AN935_13400: polar amino acid ABC transporter ATP-binding protein [K10041; EC 7.4.2.1]
* AN935_01740: amino acid ABC transporter substrate-binding protein [K02424]
* AN935_01865: L-cystine-binding protein TcyA [K02424]
* AN935_01735: cysteine ABC transporter permease [K10009]
* AN935_01860: cysteine ABC transporter permease [K10009]
* AN935_01855: polar amino acid ABC transporter ATP-binding protein [K10010; EC 7.4.2.1]
* AN935_14715: L-cystine-binding protein TcyJ [K16956]
* AN935_14710: L-cystine-binding protein TcyJ [K16957]
* AN935_14705: cysteine ABC transporter permease [K16958]
* AN935_14700: cysteine ABC transporter permease [K16959]
* AN935_14695: amino acid ABC transporter ATP-binding protein [K16960; EC 7.4.2.1]
* AN935_20100: ABC transporter substrate-binding protein [K16961]
* AN935_20095: ABC transporter permease [K16962]
* AN935_20090: amino acid ABC transporter ATP-binding protein [K16963]
* AN935_11840: ABC transporter substrate-binding protein [K23059]
* AN935_11835: arginine ABC transporter permease [K17077]
* AN935_11830: peptide ABC transporter ATP-binding protein [K23060; EC 7.4.2.1]
* AN935_04760: hypothetical protein [K02073]
* AN935_16445: methionine ABC transporter substrate-binding protein [K02073]
* AN935_16450: methionine ABC transporter permease [K02072]
* AN935_16455: methionine ABC transporter ATP-binding protein [K02071]
* AN935_18545: ABC transporter substrate-binding protein [K11959]
* AN935_18540: urea ABC transporter permease subunit UrtB [K11960]
* AN935_18535: urea ABC transporter permease subunit UrtC [K11961]
* AN935_18530: urea ABC transporter ATP-binding protein UrtD [K11962]
* AN935_18525: urea ABC transporter ATP-binding subunit UrtE [K11963]
* AN935_05930: ABC transporter substrate-binding protein [K15580]
* AN935_05935: peptide ABC transporter permease [K15581]
* AN935_05940: diguanylate cyclase [K15582]
* AN935_05945: peptide ABC transporter ATP-binding protein [K15583]
* AN935_05950: peptide ABC transporter ATP-binding protein [K10823]
* AN935_06745: oligopeptide ABC transporter substrate-binding protein [K16199]
* AN935_06730: peptide ABC transporter permease [K16200]
* AN935_06735: diguanylate cyclase [K16201]
* AN935_06740: peptide ABC transporter ATP-binding protein [K16202]
* AN935_13045: nickel ABC transporter substrate-binding protein [K15584]
* AN935_13050: nickel ABC transporter permease subunit NikB [K15585]
* nikC (AN935_13055): nickel ABC transporter permease subunit NikC [K15586]
* AN935_13060: nickel import ATP-binding protein NikD [K15587; EC 7.2.2.11]
* AN935_13065: nickel import ATP-binding protein NikE [K10824; EC 7.2.2.11]
* AN935_03930: iron citrate ABC transporter substrate-binding protein [K23181]
* fecD (AN935_03920): iron-dicitrate transporter subunit FecD [K23182]
* AN935_03925: iron-siderophore ABC transporter permease [K23183]
* fecE (AN935_03915): iron-dicitrate transporter ATP-binding subunit [K23184; EC 7.2.2.18]
* AN935_01465: zinc ABC transporter substrate-binding protein [K09815]
* AN935_13080: metal-binding protein [K09815]
* AN935_01475: zinc ABC transporter permease [K09816]
* AN935_01470: zinc ABC transporter ATP-binding protein [K09817; EC 7.2.2.20]
* AN935_15410: manganese transporter [K11707]
* AN935_15400: manganese ABC transporter permease [K11708]
* AN935_15395: iron ABC transporter [K11709]
* AN935_15405: manganese ABC transporter ATP-binding protein [K11710; EC 7.2.2.5]
* AN935_05410: biotin biosynthesis protein BioY [K03523]
* AN935_16070: BioY family transporter [K03523]
* AN935_00750: cobalt ABC transporter permease [K16785]
* AN935_06880: thiamine permease [K16785]
* cbiO (AN935_00740): energy-coupling factor transporter ATPase [K16786; EC 7.-.-.-]
* cbiO (AN935_00745): energy-coupling factor transporter ATPase [K16787; EC 7.-.-.-]
* AN935_17970: Teichoic acid translocation permease TagG [K09692]
* AN935_17965: teichoic acid ABC transporter ATP-binding protein [K09693; EC 7.5.2.4]
* AN935_01420: protein natB [K09696]
* AN935_01415: ABC transporter ATP-binding protein [K09697; EC 7.2.2.4]
* AN935_15205: bacitracin ABC transporter permease [K11632]
* AN935_15210: bacitracin ABC transporter ATP-binding protein [K11631]
* AN935_17725: cell division protein FtsX [K09811]
* AN935_17730: cell division ATP-binding protein FtsE [K09812]
* AN935_15225: macrolide ABC transporter permease [K16918]
* AN935_15235: ABC transporter permease [K16919]
* AN935_15240: ABC transporter permease [K16919]
* AN935_15245: antibiotic ABC transporter ATP-binding protein [K16921]
* AN935_15230: ABC transporter ATP-binding protein [K16920]
* AN935_05075: multidrug ABC transporter ATP-binding protein [K18889]
* AN935_07475: multidrug ABC transporter ATP-binding protein [K18889]
* AN935_05080: multidrug ABC transporter permease [K18890]
* AN935_07480: multidrug ABC transporter ATP-binding protein [K18890]
* AN935_17520: multidrug ABC transporter permease [K18104; EC 7.6.2.2]
* AN935_04260: ABC transporter ATP-binding protein [K18887]
* AN935_04265: multidrug ABC transporter ATP-binding protein [K18888]
* AN935_10010: peptidase C39 [K20344]
* AN935_19615: amino acid ABC transporter ATP-binding protein [K16012]
* AN935_19620: ATP-binding protein [K16013]
* AN935_02890: elongation factor 3 [K18231]
